Vitamins and Cofactor Biosynthesis in Desulfonatronum thioautotrophicum ASO4 1
Subsystem of EMBL GEMs Desulfonatronum thioautotrophicum ASO4 1, a genome-scale metabolic model of Desulfonatronum thioautotrophicum ASO4 1. It holds 11 reactions and 8 genes.
The model file names no subsystems; reactions are grouped by the subsystem or pathway that their identifiers have in BiGG, VMH, KEGG or MetaCyc, so a group may be only a fragment of its pathway.

1. Futalosine synthase (FUTS)
   Chorismate + H+ + IMP + Phosphoenolpyruvate → CO2 + 2 Phosphate + Pyruvate + Futalosine  (cytosol)
   Genes: WP_045219073.1

2. Futalosine hydrolase (FUTH), EC 3.2.2.26
   H2O + Futalosine → Hypoxanthine + De-hypoxanthine futalosine  (cytosol)

3. Dehypoxanthinylfutalosine cyclase (DHXFUTC)
   2 S-Adenosyl-L-methionine + 2 Flavodoxin reduced + De-hypoxanthine futalosine → 2 5'-Deoxyadenosine + 2 Flavodoxin semi oxidized + 2 L-Methionine + Cyclic de-hypoxanthine futalosine  (cytosol)
   Genes: WP_045218784.1 or WP_045219680.1

4. 1,4-dihydroxy-6-naphthoate synthase (DHNAS)
   Cyclic de-hypoxanthine futalosine → 1,4-Dihydroxy-2-naphthoate + D-Glyceraldehyde  (cytosol)
   Genes: WP_045219058.1

5. Hydroxymethylpyrimidine kinase (CTP) (HMPK2)
   4-Amino-5-hydroxymethyl-2-methylpyrimidine + CTP → 4-Amino-2-methyl-5-phosphomethylpyrimidine + CDP + H+  (cytosol)
   Genes: WP_045220559.1

6. Hydroxymethylpyrimidine kinase (UTP) (HMPK3)
   4-Amino-5-hydroxymethyl-2-methylpyrimidine + UTP → 4-Amino-2-methyl-5-phosphomethylpyrimidine + H+ + UDP  (cytosol)
   Genes: WP_045220559.1

7. Hydroxymethylpyrimidine kinase (GTP) (HMPK4)
   4-Amino-5-hydroxymethyl-2-methylpyrimidine + GTP → 4-Amino-2-methyl-5-phosphomethylpyrimidine + GDP + H+  (cytosol)
   Genes: WP_045220559.1

8. 5,10-methylenetetrahydrofolate reductase (FADH2) (MTHFR), EC 1.7.99.5
   FADH2 + H+ + 5,10-Methylenetetrahydrofolate → 5-Methyltetrahydrofolate + FAD  (cytosol)

9. Phosphopantothenate-cysteine ligase (PPNCL), EC 6.3.2.5
   D-4'-Phosphopantothenate + CTP + L-Cysteine → N-((R)-4-Phosphopantothenoyl)-L-cysteine + CDP + H+ + Phosphate  (cytosol)
   Genes: WP_045218666.1

10. Oxygen Independent coproporphyrinogen-III oxidase (CPPPGOAN2)
   2 S-Adenosyl-L-methionine + Coproporphyrinogen III + 2 NADPH + 2 Ferredoxin (oxidized form 4:2) → 2 CO2 + 2 5'-Deoxyadenosine + 2 H+ + 2 L-Methionine + 2 NADP+ + Protoporphyrinogen IX + 2 Ferredoxin (reduced form 4:2)  (cytosol)
   Genes: WP_045220179.1

11. 2C-methyl-D-erythritol 2,4 cyclodiphosphate dehydratase (MECDPDH4)
   2-C-methyl-D-erythritol 2,4-cyclodiphosphate + H+ + Ferredoxin (reduced form 4:2) → 1-hydroxy-2-methyl-2-(E)-butenyl 4-diphosphate + H2O + Ferredoxin (oxidized form 4:2)  (cytosol)
   Genes: WP_045218615.1